DNA replication in Streptomyces tubercidicus

Class: Genetic information processing. Proteins placed by automatic annotation (unreviewed entries).

Member: ribonucleoside-diphosphate reductase (EC 1.17.4.1). Genes: nrdB (Stube_20400, A0A640UNL6), Stube_20390 (A0A640UTJ6)
  a 2'-deoxyribonucleoside 5'-diphosphate + [thioredoxin]-disulfide + H2O = a ribonucleoside 5'-diphosphate + [thioredoxin]-dithiol [RHEA:23252]
